A KEGG organism pathway
Organism: Halopseudomonas maritima (Prokaryotes > Bacteria > other Gammaproteobacteria > Halopseudomonas)
Projected from a reference pathway through KEGG orthologs, so not all of it need apply to this organism.

Reactions
2-Chloroethanol => Chloroacetaldehyde. 2-Chloroethanol + 2 Ferricytochrome c <=> Chloroacetaldehyde + 2 Ferrocytochrome c + 2 H+ (R05285, EC 1.1.2.8). Catalysed by alcohol dehydrogenase (cytochrome c): HV822_03610, exaA (HV822_03635).
Chloroacetaldehyde => Chloroacetic acid. Chloroacetaldehyde + NAD+ + H2O <=> Chloroacetic acid + NADH + H+ (R05286, EC 1.2.1.3). Catalysed by aldehyde dehydrogenase (NAD+): HV822_17140.
trans-3-Chloro-2-propene-1-ol => trans-3-Chloroallyl aldehyde. trans-3-Chloro-2-propene-1-ol + NAD+ <=> trans-3-Chloroallyl aldehyde + NADH + H+ (R05233, EC 1.1.1.1). Catalysed by S-(hydroxymethyl)glutathione dehydrogenase / alcohol dehydrogenase: HV822_14890.
trans-3-Chloroallyl aldehyde => trans-3-Chloroacrylic acid. trans-3-Chloroallyl aldehyde + H2O <=> trans-3-Chloroacrylic acid + 2 H+ (R05237, EC 1.2.1.3). Catalysed by aldehyde dehydrogenase (NAD+): HV822_17140.
cis-3-Chloro-2-propene-1-ol => cis-3-Chloroallyl aldehyde. cis-3-Chloro-2-propene-1-ol + NAD+ <=> cis-3-Chloroallyl aldehyde + NADH + H+ (R05234, EC 1.1.1.1). Catalysed by S-(hydroxymethyl)glutathione dehydrogenase / alcohol dehydrogenase: HV822_14890.
cis-3-Chloroallyl aldehyde => cis-3-Chloroacrylic acid. cis-3-Chloroallyl aldehyde + H2O <=> cis-3-Chloroacrylic acid + 2 H+ (R05238, EC 1.2.1.3). Catalysed by aldehyde dehydrogenase (NAD+): HV822_17140.

Name of this pathway: Chloroalkane and chloroalkene degradation - Halopseudomonas maritima
KEGG pathway harr00625
Class: Metabolism > Xenobiotics biodegradation and metabolism
